S-adenosyl-L-methionine biosynthesis in Parasphaerochaeta coccoides DSM 17374

Class: Amino-acid biosynthesis. Proteins placed by automatic annotation (unreviewed entries).

Sub-pathway: S-adenosyl-L-methionine from L-methionine
Step 1 of 1: methionine adenosyltransferase (EC 2.5.1.6). Genes: metK (Spico_0024, F4GIA7)
  L-methionine + ATP + H2O = S-adenosyl-L-methionine + phosphate + diphosphate [RHEA:21080]
